Organism: Carica papaya
Source: PlantRegMap
Method: promoter motif matches that lie in conserved elements or pass the FunTFBS conservation filter

Targets with a functional binding site (FunTFBS) (4):
evm.TU.supercontig_128.39, evm.TU.supercontig_168.2, evm.TU.supercontig_19.77, evm.TU.supercontig_92.5

Targets with a motif in a conserved element (37):
evm.TU.supercontig_371.4, evm.TU.supercontig_3.98, evm.TU.supercontig_7.76, evm.TU.supercontig_5.173, evm.TU.supercontig_198.8, evm.TU.supercontig_115.30, evm.TU.supercontig_27.210, evm.TU.supercontig_180.9, evm.TU.supercontig_212.3, evm.TU.supercontig_20.231, evm.TU.supercontig_226.2, evm.TU.supercontig_19.55, evm.TU.supercontig_12.305, evm.TU.supercontig_81.156, evm.TU.supercontig_53.37, gevm.TU.contig_29544.2, evm.TU.supercontig_70.53, evm.TU.supercontig_35.21, evm.TU.supercontig_579.3, evm.TU.supercontig_204.1, evm.TU.supercontig_263.26, evm.TU.supercontig_184.33, evm.TU.supercontig_21.182, evm.TU.supercontig_10.173, evm.TU.supercontig_4.150,
evm.TU.supercontig_254.1, evm.TU.supercontig_106.58, evm.TU.supercontig_171.18, evm.TU.supercontig_1467.3, evm.TU.supercontig_264.17, evm.TU.supercontig_136.77, evm.TU.supercontig_681.1, evm.TU.supercontig_18.104, evm.TU.supercontig_111.5, evm.TU.supercontig_21.7, evm.TU.supercontig_81.157, evm.TU.supercontig_1188.1

Regulon: evm.TU.supercontig_19.44 targets
